Molybdopterin biosynthesis in Pseudomyxococcus hansupus

Class: Cofactor biosynthesis. Proteins placed by automatic annotation (unreviewed entries).

Member: molybdopterin synthase (EC 2.8.1.12). Genes: A176_004474 (A0A0H4XH86)
  2 [molybdopterin-synthase sulfur-carrier protein]-C-terminal-Gly-aminoethanethioate + cyclic pyranopterin phosphate + H2O = molybdopterin + 2 [molybdopterin-synthase sulfur-carrier protein]-C-terminal Gly-Gly + 2 H(+) [RHEA:26333]
Member: molybdopterin molybdotransferase (EC 2.10.1.1). Genes: A176_002689 (A0A0H4XCR3), A176_007109 (A0A0H4XPA1)
  adenylyl-molybdopterin + molybdate = Mo-molybdopterin + AMP + H(+) [RHEA:35047]
Member: GTP 3',8-cyclase (EC 4.1.99.22). Genes: A176_002667 (A0A0H4WWM9)
  GTP + AH2 + S-adenosyl-L-methionine = (8S)-3',8-cyclo-7,8-dihydroguanosine 5'-triphosphate + 5'-deoxyadenosine + L-methionine + A + H(+) [RHEA:49576]
Member: cyclic pyranopterin monophosphate synthase (EC 4.6.1.17). Genes: A176_005033 (A0A0H4WXI2)
  (8S)-3',8-cyclo-7,8-dihydroguanosine 5'-triphosphate = cyclic pyranopterin phosphate + diphosphate [RHEA:49580]
Other members. Genes: A176_004266 (A0A0H4WX17)
